Oxidative phosphorylation in Vreelandella songnenensis

Class: Energy metabolism. Proteins placed by automatic annotation (unreviewed entries).

Member: cytochrome-c oxidase (EC 7.1.1.9). Genes: B0H98_11129 (A0A2T0UUL5)
  4 Fe(II)-[cytochrome c] + O2 + 8 H(+)(in) = 4 Fe(III)-[cytochrome c] + 2 H2O + 4 H(+)(out) [RHEA:11436]
